Pathway: Phenylalanine, tyrosine and tryptophan biosynthesis - Prevotella denticola
KEGG pathway pdn00400
Organism: Prevotella denticola (Prokaryotes > Bacteria > Bacteroidota > Prevotella)
Derived from the reference map by orthology, which does not show that the pathway is active here.
Class: Metabolism > Amino acid metabolism

[Shikimate pathway, phosphoenolpyruvate + erythrose-4P => chorismate (module M00022, partly present)]
1) Phosphoenolpyruvate + D-Erythrose 4-phosphate => 2-Dehydro-3-deoxy-D-arabino-heptonate 7-phosphate. Reaction R01826. No gene is listed for this step.
2) 2-Dehydro-3-deoxy-D-arabino-heptonate 7-phosphate => 3-Dehydroquinate. 2-Dehydro-3-deoxy-D-arabino-heptonate 7-phosphate <=> 3-Dehydroquinate + Orthophosphate (R03083, EC 4.2.3.4). Catalysed by 3-dehydroquinate synthase: aroB (HMPREF9137_2107).
3) 3-Dehydroquinate <=> 3-Dehydroshikimate. 3-Dehydroquinate <=> 3-Dehydroshikimate + H2O (R03084, EC 4.2.1.10). Catalysed by 3-dehydroquinate dehydratase II: aroQ (HMPREF9137_0442).
4) 3-Dehydroshikimate <=> Shikimate. Reaction R02413. No gene is listed for this step.
5) Shikimate => Shikimate 3-phosphate. ATP + Shikimate <=> ADP + Shikimate 3-phosphate (R02412, EC 2.7.1.71). Catalysed by shikimate kinase: aroK (HMPREF9137_0611).
6) Shikimate 3-phosphate <=> 5-O-(1-Carboxyvinyl)-3-phosphoshikimate. Phosphoenolpyruvate + Shikimate 3-phosphate <=> Orthophosphate + 5-O-(1-Carboxyvinyl)-3-phosphoshikimate (R03460, EC 2.5.1.19). Catalysed by 3-phosphoshikimate 1-carboxyvinyltransferase: HMPREF9137_0069.
7) 5-O-(1-Carboxyvinyl)-3-phosphoshikimate => Chorismate. 5-O-(1-Carboxyvinyl)-3-phosphoshikimate <=> Chorismate + Orthophosphate (R01714, EC 4.2.3.5). Catalysed by chorismate synthase: aroC (HMPREF9137_1459).

[Phenylalanine biosynthesis, chorismate => phenylpyruvate => phenylalanine (module M00024, partly present)]
1) Chorismate <=> Prephenate (R01715, EC 5.4.99.5). Catalysed by chorismate mutase: HMPREF9137_1471.
2) Prephenate => Phenylpyruvate. Prephenate <=> Phenylpyruvate + H2O + CO2 (R01373, EC 4.2.1.51). Catalysed by prephenate dehydratase: HMPREF9137_1469.
3) Phenylpyruvate <=> L-Phenylalanine. L-Phenylalanine + 2-Oxoglutarate <=> Phenylpyruvate + L-Glutamate (R00694, EC 2.6.1.1, 2.6.1.9). Catalysed by aspartate aminotransferase: HMPREF9137_2312, HMPREF9137_1979; histidinol-phosphate aminotransferase: HMPREF9137_2315.

[Further reactions]
* Chorismate => Anthranilate. Chorismate + Ammonia <=> Anthranilate + Pyruvate + H2O (R00985, EC 4.1.3.27). Catalysed by anthranilate synthase component II: HMPREF9137_1188.
* Chorismate => Anthranilate. Chorismate + L-Glutamine <=> Anthranilate + Pyruvate + L-Glutamate (R00986, EC 4.1.3.27). Catalysed by anthranilate synthase component II: HMPREF9137_1188.
* N-(5-Phospho-D-ribosyl)anthranilate <=> 1-(2-Carboxyphenylamino)-1-deoxy-D-ribulose 5-phosphate (R03509, EC 5.3.1.24). Catalysed by phosphoribosylanthranilate isomerase: HMPREF9137_1187.
* Indoleglycerol phosphate <=> L-Tryptophan. L-Serine + Indoleglycerol phosphate <=> L-Tryptophan + D-Glyceraldehyde 3-phosphate + H2O (R02722, EC 4.2.1.20). Catalysed by tryptophan synthase beta chain: HMPREF9137_0194.
* 3-(4-Hydroxyphenyl)pyruvate <=> L-Tyrosine. L-Tyrosine + 2-Oxoglutarate <=> 3-(4-Hydroxyphenyl)pyruvate + L-Glutamate (R00734, EC 2.6.1.1, 2.6.1.9). Catalysed by aspartate aminotransferase: HMPREF9137_2312, HMPREF9137_1979; histidinol-phosphate aminotransferase: HMPREF9137_2315.
* L-Arogenate => L-Phenylalanine. L-Arogenate <=> L-Phenylalanine + H2O + CO2 (R00691, EC 4.2.1.51). Catalysed by prephenate dehydratase: HMPREF9137_1469.
* Indoleglycerol phosphate <=> Indole. Indoleglycerol phosphate <=> Indole + D-Glyceraldehyde 3-phosphate (R02340, EC 4.2.1.20). Catalysed by tryptophan synthase beta chain: HMPREF9137_0194.
* Indole => L-Tryptophan. L-Serine + Indole <=> L-Tryptophan + H2O (R00674, EC 4.2.1.20). Catalysed by tryptophan synthase beta chain: HMPREF9137_0194.
